MapMan bin: Vesicle trafficking > Golgi-ER retrograde trafficking > vesicle tethering > COG tethering complex
Species: Setaria italica
Database: MapMan bin assignment (PLAZA 5.0)
Identifier: 22.2.3.1
Parent bin: Vesicle trafficking > Golgi-ER retrograde trafficking > vesicle tethering
Child terms with annotated genes: Vesicle trafficking > Golgi-ER retrograde trafficking > vesicle tethering > COG tethering complex > component COG1 (1); Vesicle trafficking > Golgi-ER retrograde trafficking > vesicle tethering > COG tethering complex > component COG2 (1); Vesicle trafficking > Golgi-ER retrograde trafficking > vesicle tethering > COG tethering complex > component COG3 (1); Vesicle trafficking > Golgi-ER retrograde trafficking > vesicle tethering > COG tethering complex > component COG4 (1); Vesicle trafficking > Golgi-ER retrograde trafficking > vesicle tethering > COG tethering complex > component COG5 (1); Vesicle trafficking > Golgi-ER retrograde trafficking > vesicle tethering > COG tethering complex > component COG6 (1); Vesicle trafficking > Golgi-ER retrograde trafficking > vesicle tethering > COG tethering complex > component COG7 (1); Vesicle trafficking > Golgi-ER retrograde trafficking > vesicle tethering > COG tethering complex > component COG8 (1)

Vesicle trafficking > Golgi-ER retrograde trafficking > vesicle tethering > COG tethering complex > component COG1 (1):
- Seita.5G338400

Vesicle trafficking > Golgi-ER retrograde trafficking > vesicle tethering > COG tethering complex > component COG2 (1):
Seita.9G011900

Vesicle trafficking > Golgi-ER retrograde trafficking > vesicle tethering > COG tethering complex > component COG3 (1):
- Seita.6G168900

Vesicle trafficking > Golgi-ER retrograde trafficking > vesicle tethering > COG tethering complex > component COG4 (1):
- Seita.1G151300

Vesicle trafficking > Golgi-ER retrograde trafficking > vesicle tethering > COG tethering complex > component COG5 (1):
- Seita.3G261700

Vesicle trafficking > Golgi-ER retrograde trafficking > vesicle tethering > COG tethering complex > component COG6 (1):
Seita.9G484100

Vesicle trafficking > Golgi-ER retrograde trafficking > vesicle tethering > COG tethering complex > component COG7 (1):
Seita.4G267100

Vesicle trafficking > Golgi-ER retrograde trafficking > vesicle tethering > COG tethering complex > component COG8 (1):
Seita.3G344900
